Organism: Acidiphilium multivorum AIU301. Proteins placed by automatic annotation (unreviewed entries).

Member: UDP-N-acetylglucosamine diphosphorylase (EC 2.7.7.23); glucosamine-1-phosphate N-acetyltransferase (EC 2.3.1.157). Genes: glmU (ACMV_25290, F0J2D2)
  N-acetyl-alpha-D-glucosamine 1-phosphate + UTP + H(+) = UDP-N-acetyl-alpha-D-glucosamine + diphosphate [RHEA:13509]
  alpha-D-glucosamine 1-phosphate + acetyl-CoA = N-acetyl-alpha-D-glucosamine 1-phosphate + CoA + H(+) [RHEA:13725]
Member: UDP-3-O-(3-hydroxymyristoyl)glucosamine N-acyltransferase (EC 2.3.1.191). Genes: lpxD (ACMV_27640, F0J3X0)
  a UDP-3-O-[(3R)-3-hydroxyacyl]-alpha-D-glucosamine + a (3R)-hydroxyacyl-[ACP] = a UDP-2-N,3-O-bis[(3R)-3-hydroxyacyl]-alpha-D-glucosamine + holo-[ACP] + H(+) [RHEA:53836]
Member: lipid-A-disaccharide synthase (EC 2.4.1.182). Genes: lpxB (ACMV_00400, F0J105)
  a lipid X + a UDP-2-N,3-O-bis[(3R)-3-hydroxyacyl]-alpha-D-glucosamine = a lipid A disaccharide + UDP + H(+) [RHEA:67828]

Pathway: LPS lipid A biosynthesis (bacterial outer membrane biogenesis) in Acidiphilium multivorum AIU301.
